Pathway: Oxidative phosphorylation - Ehrlichia muris
KEGG pathway emr00190
Organism: Ehrlichia muris (Prokaryotes > Bacteria > Alphaproteobacteria > Ehrlichia)
Projected from a reference pathway through KEGG orthologs, so not all of it need apply to this organism.
Class: Metabolism > Energy metabolism

Reactions:
* Succinate + Quinone => Fumarate + Hydroquinone. Quinone + Succinate <=> Hydroquinone + Fumarate (R02164, EC 1.3.5.1). Catalysed by succinate dehydrogenase flavoprotein subunit: EMUR_03615; succinate dehydrogenase iron-sulfur subunit: sdhB (EMUR_03610); succinate dehydrogenase cytochrome b subunit: EMUR_00935; succinate dehydrogenase membrane anchor subunit: EMUR_00940.
* Ubiquinone + NADH + H+ => Ubiquinol + NAD+. Ubiquinone + NADH + H+ + 4 H+ <=> Ubiquinol + NAD+ + 4 H+ (R11945, EC 7.1.1.2). Catalysed by NADH-quinone oxidoreductase subunit A: EMUR_01500; NADH-quinone oxidoreductase subunit B: EMUR_01495; NADH-quinone oxidoreductase subunit C: EMUR_01490; NADH-quinone oxidoreductase subunit D: EMUR_02270; NADH-quinone oxidoreductase subunit E: EMUR_02275; NADH-quinone oxidoreductase subunit F: EMUR_02550; NADH-quinone oxidoreductase subunit G: EMUR_02260; NADH-quinone oxidoreductase subunit H: EMUR_02265; NADH-quinone oxidoreductase subunit I: EMUR_01905; NADH-quinone oxidoreductase subunit J: EMUR_02515; NADH-quinone oxidoreductase subunit K: EMUR_02510; NADH-quinone oxidoreductase subunit M: EMUR_02500; NADH-quinone oxidoreductase subunit N: EMUR_02495.

Other genes on the map:
* EMUR_02680: ubiquinol-cytochrome C reductase [K00411; EC 7.1.1.8]
* EMUR_02675: cytochrome B [K00412]
* EMUR_02670: cytochrome C [K00413]
* EMUR_04120: protoheme IX farnesyltransferase [K02257; EC 2.5.1.141]
* EMUR_04835: cytochrome C oxidase subunit III [K02276; EC 7.1.1.9]
* EMUR_04115: cytochrome C oxidase subunit I [K02274; EC 7.1.1.9]
* EMUR_04110: cytochrome C oxidase subunit II [K02275; EC 7.1.1.9]
* EMUR_04290: cysteine synthase [K02258]
* EMUR_03555: cytochrome C [K08738]
* EMUR_00335: F0F1 ATP synthase subunit alpha [K02111; EC 7.1.2.2, 7.2.2.1]
* EMUR_02420: F0F1 ATP synthase subunit beta [K02112; EC 7.1.2.2, 7.2.2.1]
* EMUR_00330: ATP synthase subunit delta [K02113]
* EMUR_02415: ATP synthase subunit epsilon [K02114]
* EMUR_04425: F0F1 ATP synthase subunit A [K02108]
* EMUR_04435: ATP synthase subunit B [K02109]
* EMUR_04440: ATP synthase subunit B [K02109]
* EMUR_04430: F0F1 ATP synthase subunit C [K02110]
* EMUR_04160: inorganic pyrophosphatase [K01507; EC 3.6.1.1]

Modules complete in this genome:
* Succinate dehydrogenase, prokaryotes (M00149)
* Cytochrome bc1 complex respiratory unit (M00151)
* Cytochrome c oxidase, prokaryotes (M00155)
